Pathway: One carbon pool by folate - Cryptotermes secundus (drywood termite)
KEGG pathway csec00670
Organism: Cryptotermes secundus (drywood termite) (Eukaryotes > Animals > Insects > other Insecta)
The steps and any description are KEGG's general ones. This genome's genes are matched to them by orthology.
Class: Metabolism > Metabolism of cofactors and vitamins

C1-unit interconversion, eukaryotes (module M00141, complete in this genome):
(1) Tetrahydrofolate <=> 5,10-Methylenetetrahydrofolate. 5,10-Methylenetetrahydrofolate + Glycine + H2O <=> Tetrahydrofolate + L-Serine (R00945, EC 2.1.2.1). Catalysed by glycine hydroxymethyltransferase: 111871222, Shmt (111873119).
(2) 5,10-Methylenetetrahydrofolate <=> 5,10-Methenyltetrahydrofolate. 5,10-Methylenetetrahydrofolate + NADP+ <=> 5,10-Methenyltetrahydrofolate + NADPH (R01220, EC 1.5.1.5). Catalysed by methylenetetrahydrofolate dehydrogenase (NADP+) / methenyltetrahydrofolate cyclohydrolase / formyltetrahydrofolate synthetase: 111863838. Alternatively: 5,10-Methylenetetrahydrofolate + NAD+ <=> 5,10-Methenyltetrahydrofolate + NADH (R01218, EC 1.5.1.15). Catalysed by methylenetetrahydrofolate dehydrogenase(NAD+) / 5,10-methenyltetrahydrofolate cyclohydrolase: Nmdmc (111874700).
(3) 5,10-Methenyltetrahydrofolate <=> 10-Formyltetrahydrofolate. 5,10-Methenyltetrahydrofolate + H2O <=> 10-Formyltetrahydrofolate + H+ (R01655, EC 3.5.4.9). Catalysed by methylenetetrahydrofolate dehydrogenase (NADP+) / methenyltetrahydrofolate cyclohydrolase / formyltetrahydrofolate synthetase: 111863838; methylenetetrahydrofolate dehydrogenase(NAD+) / 5,10-methenyltetrahydrofolate cyclohydrolase: Nmdmc.
(4) 10-Formyltetrahydrofolate <=> Tetrahydrofolate. Tetrahydrofolate + Formate + ATP <=> ADP + Orthophosphate + 10-Formyltetrahydrofolate (R00943, EC 6.3.4.3). Catalysed by methylenetetrahydrofolate dehydrogenase (NADP+) / methenyltetrahydrofolate cyclohydrolase / formyltetrahydrofolate synthetase: 111863838.

Methionine degradation (module M00035, complete in this genome):
(1) L-Methionine => S-Adenosyl-L-methionine. Orthophosphate + Diphosphate + S-Adenosyl-L-methionine <=> ATP + L-Methionine + H2O (R00177, EC 2.5.1.6). Catalysed by S-adenosylmethionine synthetase: 111868636, Sam-S (111875516).
(2) S-Adenosyl-L-methionine => S-Adenosyl-L-homocysteine. S-Adenosyl-L-methionine + DNA cytosine <=> S-Adenosyl-L-homocysteine + 5-Methylcytosine in DNA (R04858, EC 2.1.1.37). Catalysed by DNA (cytosine-5)-methyltransferase 1: 111866393.
(3) S-Adenosyl-L-homocysteine => L-Homocysteine. S-Adenosyl-L-homocysteine + H2O <=> Adenosine + L-Homocysteine (R00192, EC 3.13.2.1). Catalysed by adenosylhomocysteinase: 111863411, Ahcy (111869883).
(4) L-Serine + L-Homocysteine => L-Cystathionine. L-Serine + L-Homocysteine <=> L-Cystathionine + H2O (R01290, EC 4.2.1.22). Catalysed by cystathionine beta-synthase: 111870467.

Further reactions:
* Sarcosine => Glycine. Sarcosine + Tetrahydrofolate + Electron-transferring flavoprotein <=> Glycine + 5,10-Methylenetetrahydrofolate + Reduced electron-transferring flavoprotein (R00611, EC 1.5.8.3). Catalysed by sarcosine dehydrogenase: 111870731, 111870733.
* L-Cystathionine => L-Cysteine. L-Cystathionine + H2O <=> L-Cysteine + Ammonia + 2-Oxobutanoate (R01001, EC 4.4.1.1). Catalysed by cystathionine gamma-lyase: Cth (111868437), 111872528.
* Betaine aldehyde => Betaine. Betaine aldehyde + NAD+ + H2O <=> Betaine + NADH + 2 H+ (R02565, EC 1.2.1.8). Catalysed by aldehyde dehydrogenase family 7 member A1: Aldh7A1 (111871798).
* Betaine aldehyde => Betaine. Betaine aldehyde + NADP+ + H2O <=> Betaine + NADPH + 2 H+ (R02566, EC 1.2.1.8). Catalysed by aldehyde dehydrogenase family 7 member A1: Aldh7A1.
* Tetrahydrofolate <=> 5,10-Methylenetetrahydrofolate. [Protein]-S8-aminomethyldihydrolipoyllysine + Tetrahydrofolate <=> Dihydrolipoylprotein + 5,10-Methylenetetrahydrofolate + Ammonia (R04125, EC 2.1.2.10). Catalysed by glycine cleavage system T protein (aminomethyltransferase): 111861646.
* 5,10-Methylenetetrahydrofolate <=> Dihydrofolate. dUMP + 5,10-Methylenetetrahydrofolate <=> Dihydrofolate + dTMP (R02101, EC 2.1.1.45). Catalysed by thymidylate synthase: 111862046.
* Dihydrofolate <=> Tetrahydrofolate. Tetrahydrofolate + NAD+ <=> Dihydrofolate + NADH + H+ (R00936, EC 1.5.1.3). Catalysed by dihydrofolate reductase: 111865959, 111866898, 111871976.
* Dihydrofolate <=> Tetrahydrofolate. Tetrahydrofolate + NADP+ <=> Dihydrofolate + NADPH + H+ (R00939, EC 1.5.1.3). Catalysed by dihydrofolate reductase: 111865959, 111866898, 111871976.
* 5,10-Methenyltetrahydrofolate => Folinic acid. Folinic acid <=> 5,10-Methenyltetrahydrofolate + H2O (R02300, EC 2.1.2.10). Catalysed by glycine cleavage system T protein (aminomethyltransferase): 111861646.
* Folinic acid => 5,10-Methenyltetrahydrofolate. ATP + Folinic acid + H+ <=> ADP + Orthophosphate + 5,10-Methenyltetrahydrofolate (R02301, EC 6.3.3.2). Catalysed by 5-formyltetrahydrofolate cyclo-ligase: 111865676, 111866095.
* 5,10-Methenyltetrahydrofolate <=> 5-Formiminotetrahydrofolate. 5-Formiminotetrahydrofolate + H+ <=> 5,10-Methenyltetrahydrofolate + Ammonia (R02302, EC 4.3.1.4). Catalysed by glutamate formiminotransferase / formiminotetrahydrofolate cyclodeaminase: 111874903.
* 5-Formiminotetrahydrofolate <=> Tetrahydrofolate. 5-Formiminotetrahydrofolate + L-Glutamate <=> Tetrahydrofolate + N-Formimino-L-glutamate (R02287, EC 2.1.2.5). Catalysed by glutamate formiminotransferase / formiminotetrahydrofolate cyclodeaminase: 111874903.
* 5,10-Methenyltetrahydrofolate => Tetrahydrofolate. 5'-Phosphoribosylglycinamide + 5,10-Methenyltetrahydrofolate + H2O <=> 5'-Phosphoribosyl-N-formylglycinamide + Tetrahydrofolate (R04326, EC 2.1.2.2). Catalysed by phosphoribosylamine--glycine ligase / phosphoribosylglycinamide formyltransferase / phosphoribosylformylglycinamidine cyclo-ligase: Gart (111862131).
* Folinic acid => Tetrahydrofolate. Folinic acid + L-Glutamate <=> Tetrahydrofolate + N-Formyl-L-glutamate (R03189, EC 2.1.2.5). Catalysed by glutamate formiminotransferase / formiminotetrahydrofolate cyclodeaminase: 111874903.
* 10-Formyltetrahydrofolate => Tetrahydrofolate. 10-Formyltetrahydrofolate + NADP+ + H2O <=> Tetrahydrofolate + CO2 + NADPH + H+ (R00941, EC 1.5.1.6). Catalysed by formyltetrahydrofolate dehydrogenase: 111869339.
* 10-Formyltetrahydrofolate <=> Tetrahydrofolate. 10-Formyltetrahydrofolate + 5'-Phosphoribosylglycinamide <=> Tetrahydrofolate + 5'-Phosphoribosyl-N-formylglycinamide (R04325, EC 2.1.2.2). Catalysed by phosphoribosylamine--glycine ligase / phosphoribosylglycinamide formyltransferase / phosphoribosylformylglycinamidine cyclo-ligase: Gart.
* 10-Formyltetrahydrofolate <=> Tetrahydrofolate. 10-Formyltetrahydrofolate + 1-(5'-Phosphoribosyl)-5-amino-4-imidazolecarboxamide <=> Tetrahydrofolate + 1-(5'-Phosphoribosyl)-5-formamido-4-imidazolecarboxamide (R04560, EC 2.1.2.3). Catalysed by phosphoribosylaminoimidazolecarboxamide formyltransferase / IMP cyclohydrolase: 111864291.
* Glycine + S-Adenosyl-L-methionine => Sarcosine + S-Adenosyl-L-homocysteine. S-Adenosyl-L-methionine + Glycine <=> S-Adenosyl-L-homocysteine + Sarcosine (R00367, EC 2.1.1.20). Catalysed by glycine N-methyltransferase: 111874971.
* L-Homocysteine => L-Methionine. S-Methyl-L-methionine + L-Homocysteine <=> 2 L-Methionine (R11063, EC 2.1.1.10). Catalysed by homocysteine S-methyltransferase: 111865931, 111873585.
* Folate => Tetrahydrofolate. Tetrahydrofolate + 2 NAD+ <=> Folate + 2 NADH + 2 H+ (R00937, EC 1.5.1.3). Catalysed by dihydrofolate reductase: 111865959, 111866898, 111871976.
* Folate => Tetrahydrofolate. Tetrahydrofolate + 2 NADP+ <=> Folate + 2 NADPH + 2 H+ (R00940, EC 1.5.1.3). Catalysed by dihydrofolate reductase: 111865959, 111866898, 111871976.
* Folate <=> Dihydrofolate. Dihydrofolate + NAD+ <=> Folate + NADH + H+ (R02235, EC 1.5.1.3). Catalysed by dihydrofolate reductase: 111865959, 111866898, 111871976.
* Folate <=> Dihydrofolate. Dihydrofolate + NADP+ <=> Folate + NADPH + H+ (R02236, EC 1.5.1.3). Catalysed by dihydrofolate reductase: 111865959, 111866898, 111871976.

Other genes on the map:
* 111872921: glycine dehydrogenase (decarboxylating), mitochondrial [K00281; EC 1.4.4.2]
* 111870532: dihydrolipoyl dehydrogenase, mitochondrial [K00382; EC 1.8.1.4]
* ppl (111866959): glycine cleavage system H protein, mitochondrial [K02437]

Modules complete in this genome:
* Methionine degradation (M00035)
* C1-unit interconversion, eukaryotes (M00141)
* Cysteine biosynthesis, homocysteine + serine => cysteine (M00338)
* Glycine cleavage system (M00621)
